Organism: Mus musculus (translated from human by orthology)

Regulation collected from pathway and interaction resources:
Casp1 (Caspase-1) inhibits [this gene product] [HINT, HPRD, InnateDB, IntAct, Macrophage; PMID 17418785, 18511561, 15107016, 21252346, 11051551, 11432859, 11536016, 12191486, 15383541]
Cop1 (E3 ubiquitin-protein ligase COP1) inhibits [this gene product] [Macrophage; PMID 11051551, 11432859, 11536016, 15383541]
Bcl2 (Apoptosis regulator Bcl-2) inhibits [this gene product] [DIP, HINT, HPRD, IntAct, KEGG; PMID 19223583, 17418785]
Bcl2l1 (Bcl-2-like protein 1) inhibits [this gene product] [DIP, HINT, HPRD, IntAct, KEGG, SPIKE; PMID 19223583, 17418785]
Nod2 (Nucleotide-binding oligomerization domain-containing protein 2) activates [this gene product] [InnateDB, KEGG; PMID 18511561, 19337385]
Ar (Androgen receptor) regulates transcription of [this gene product] [HTRIdb; PMID 20610535]
Creb1 (Cyclic AMP-responsive element-binding protein 1) induces transcription of [this gene product] [ExTRI, NTNU.Curated; PMID 15285719]
Binding partners, no direction known: Card6 [DeathDomain, InnateDB; PMID 12775719]; Nlrc4 [DeathDomain, InnateDB; PMID 11472070, 15107016]; [this gene product] [HINT, HPRD, InnateDB; PMID 33420028, 33420033, 33731932, 11076957, 21252346]; Pycard [DeathDomain, HPRD, InnateDB, KEGG, Macrophage, SPIKE, Wang; PMID 17418785, 19066616, 19401709, 21252346, 12191486, 17349957, 17382568, 11250163]

Target: Nlrp1b
Identifier: Q0GKD5
Protein name: NACHT, LRR and PYD domains-containing protein 1b allele 5